beta-Lactam resistance - Fulvivirga ulvae
KEGG pathway fua01501
Organism: Fulvivirga ulvae (Prokaryotes > Bacteria > Bacteroidota > Fulvivirga)
Genes are placed on KEGG's reference pathway by orthology. The organism may not use every step.
Class: Human Diseases > Drug resistance: antimicrobial

Interactions and regulation (reference wiring, genes placed by orthology):
  LVD17_09510 [nagZ] indirectly inhibits LVD17_21545 [blaI]/LVD17_20645 [blaI].
  LVD17_17430 [ampC] inhibits beta-Lactam antibiotics.
  beta-Lactam antibiotics inhibits LVD17_03645 [mrcA]/LVD17_10455 [mrcA], mrdA, LVD17_02285 [ftsI] and the complex of LVD17_21335 [acrB] + LVD17_02765 [acrA]/LVD17_10140 [acrA]/LVD17_21340 [acrA] + LVD17_17450 [tolC] group (LVD17_17450 [tolC], LVD17_21330 [tolC], LVD17_21640 [tolC], LVD17_22160 [tolC], LVD17_19525 [oprM]).
  beta-Lactam antibiotics activates LVD17_21540 [blaR1]/LVD17_20650 [blaR1].
  LVD17_21540 [blaR1]/LVD17_20650 [blaR1] inhibits LVD17_21545 [blaI]/LVD17_20645 [blaI].
  bla inhibits beta-Lactam antibiotics.

Genes:
  LVD17_09510: glycoside hydrolase family 3 protein [K01207; EC 3.2.1.52]
  LVD17_17430: beta-lactamase family protein [K01467; EC 3.5.2.6]
  LVD17_21540: TonB family protein [K02172]
  LVD17_20650: M23/M56 family metallopeptidase [K02172]
  LVD17_21545: BlaI/MecI/CopY family transcriptional regulator [K02171]
  LVD17_20645: BlaI/MecI/CopY family transcriptional regulator [K02171]
  LVD17_02765: efflux RND transporter periplasmic adaptor subunit [K03585]
  LVD17_10140: efflux RND transporter periplasmic adaptor subunit [K03585]
  LVD17_21340: efflux RND transporter periplasmic adaptor subunit [K03585]
  LVD17_21335: efflux RND transporter permease subunit [K18138]
  LVD17_19525: TolC family protein [K18139]
  LVD17_17450: TolC family protein [K12340]
  LVD17_21330: TolC family protein [K12340]
  LVD17_21640: TolC family protein [K12340]
  LVD17_22160: TolC family protein [K12340]
  LVD17_03645: transglycosylase domain-containing protein [K05366; EC 2.4.99.28, 3.4.16.4]
  LVD17_10455: transglycosylase domain-containing protein [K05366; EC 2.4.99.28, 3.4.16.4]
  mrdA (LVD17_13245): penicillin-binding protein 2 [K05515; EC 3.4.16.4]
  LVD17_02285: transpeptidase family protein [K03587; EC 3.4.16.4]
  bla (LVD17_11375): subclass B1 metallo-beta-lactamase [K17837; EC 3.5.2.6]
